A KEGG organism pathway
Organism: Bacteroides caecimuris (Prokaryotes > Bacteria > Bacteroidota > Bacteroides)
Derived from the reference map by orthology, which does not show that the pathway is active here.
Only part of this genome's gene assignments is listed here.

Genes:
- A4V03_13370: diacylglycerol kinase [K00287; EC 1.5.1.3]
- A4V03_05800: methionine synthase [K00548; EC 2.1.1.13]
- A4V03_13365: thymidylate synthase [K00560; EC 2.1.1.45]
- glyA (A4V03_09135): serine hydroxymethyltransferase [K00600; EC 2.1.2.1]
- A4V03_02705: 5-formyltetrahydrofolate cyclo-ligase [K01934; EC 6.3.3.2]

The pathway described above: Folate transport and metabolism - Bacteroides caecimuris
KEGG pathway bcae04981
Class: Organismal Systems > Digestive system
